Organism: Lotus japonicus
Source: MapMan bin assignment (PLAZA 5.0)

TATA-box-binding protein (3):
Lj1g0012267, Lj1g0021223, Lj3g0010186

Factor (2):
Lj3g0017551, LjContig00238g0006541

TFIIIb factor complex (4):
Lj6g0022884, Lj4g0005434, Lj2g0010098, LjContig00222g0016564

TFIIIc factor complex (7):
Lj1g0005967 Lj1g0010486 Lj2g0003816 Lj2g0024194 Lj3g0017600 Lj3g0027158 Lj4g0022432

TFIIIe factor complex (4):
Lj1g0002607, Lj5g0019412, Lj5g0019895, Lj2g0027443

TFIIIf factor heterodimer (3):
Lj3g0023190, Lj4g0001503, Lj5g0019705

Regulatory protein (1):
Lj5g0002039

MapMan bin: RNA biosynthesis > RNA polymerase III-dependent transcription
Identifier: 15.4
Parent bin: RNA biosynthesis
Child terms with annotated genes: RNA biosynthesis > RNA polymerase III-dependent transcription > TATA-box-binding protein (TBP) (3); RNA biosynthesis > RNA polymerase III-dependent transcription > transcription factor (TFIIIa) (2); RNA biosynthesis > RNA polymerase III-dependent transcription > TFIIIb transcription factor complex (4); RNA biosynthesis > RNA polymerase III-dependent transcription > TFIIIc transcription factor complex (7); RNA biosynthesis > RNA polymerase III-dependent transcription > TFIIIe transcription factor complex (4); RNA biosynthesis > RNA polymerase III-dependent transcription > TFIIIf transcription factor heterodimer (3); RNA biosynthesis > RNA polymerase III-dependent transcription > regulatory protein (MAF1) (1)
